A KEGG organism pathway
Organism: Strix uralensis (Ural owl) (Eukaryotes > Animals > Birds > Strigiformes)
The steps and any description are KEGG's general ones. This genome's genes are matched to them by orthology.
Only part of this genome's gene assignments is listed here.

## Genes
  CDK7 (141937801): cyclin-dependent kinase 7 [K02202; EC 2.7.11.22, 2.7.11.23]
  POLE (141951438): DNA polymerase epsilon subunit 1 [K02324; EC 2.7.7.7]
  POLE2 (141943615): DNA polymerase epsilon subunit 2 [K02325; EC 2.7.7.7]
  POLE3 (141953108): DNA polymerase epsilon subunit 3 [K02326; EC 2.7.7.7]
  POLD2 (141935694): DNA polymerase delta subunit 2 [K02328]
  POLR2L (141950481): DNA-directed RNA polymerases I, II, and III subunit RPABC5 [K03007]
  141952545: DNA-directed RNA polymerase II subunit RPB11 [K03008]
  POLR2K (141950490): DNA-directed RNA polymerases I, II, and III subunit RPABC4 [K03009]
  POLR2B (141942774): DNA-directed RNA polymerase II subunit RPB2 [K03010; EC 2.7.7.6]
  POLR2C (141948749): DNA-directed RNA polymerase II subunit RPB3 [K03011]
  POLR2D (141947109): DNA-directed RNA polymerase II subunit RPB4 [K03012]
  POLR2E (141935454): DNA-directed RNA polymerases I, II, and III subunit RPABC1 [K03013]
  POLR2F (141944519): DNA-directed RNA polymerases I, II, and III subunit RPABC2 [K03014]
  POLR2H (141947235): DNA-directed RNA polymerases I, II, and III subunit RPABC3 [K03016]
  GTF2H1 (141950473): transcription initiation factor TFIIH subunit 1 [K03141]
  GTF2H2 (141937538): transcription initiation factor TFIIH subunit 2 [K03142]
  POLD3 (141939910): DNA polymerase delta subunit 3 [K03504]
  POLE4 (141935281): DNA polymerase epsilon subunit 4 [K03506; EC 2.7.7.7]
  RBX1 (141944468): E3 ubiquitin-protein ligase RBX1 [K03868; EC 2.3.2.32]
  PCNA (141935747): proliferating cell nuclear antigen [K04802]
  CCNH (141938077): cyclin H [K06634]
  RPA1 (141952475): replication factor A1 [K07466]
  CUL4A (141939450): cullin 4 [K10609]
  CUL4B (141949082): cullin 4 [K10609]
  DDB1 (141950424): DNA damage-binding protein 1 [K10610]
  RPA3 (141941299): replication factor A3 [K10740]
  RFC1 (141942548): replication factor C subunit 1 [K10754]
  RFC4 (141947454): replication factor C subunit 2/4 [K10755]
  RFC2 (141952576): replication factor C subunit 2/4 [K10755]
  RFC3 (141939666): replication factor C subunit 3/5 [K10756]
  RFC5 (141951104): replication factor C subunit 3/5 [K10756]
  XPC (141947618): xeroderma pigmentosum group C-complementing protein [K10838]
  RAD23B (141937403): UV excision repair protein RAD23 [K10839]
  RAD23A (141938602): UV excision repair protein RAD23 [K10839]
  ERCC6 (141945937): DNA excision repair protein ERCC-6 [K10841]
  MNAT1 (141943518): CDK-activating kinase assembly factor MAT1 [K10842]
  ERCC3 (141945402): DNA excision repair protein ERCC-3 [K10843; EC 5.6.2.4]
  ERCC2 (141935945): DNA excision repair protein ERCC-2 [K10844; EC 5.6.2.3]
  GTF2H5 (141940929): TFIIH basal transcription factor complex TTD-A subunit [K10845]
  XPA (141937699): DNA-repair protein complementing XP-A cells [K10847]
  ERCC4 (141950575): DNA excision repair protein ERCC-4 [K10848; EC 3.1.-.-]
  UVSSA (141942416): UV-stimulated scaffold protein A [K23720]

This pathway is Nucleotide excision repair - Strix uralensis (Ural owl).
KEGG pathway sura03420
Class: Genetic Information Processing > Replication and repair
